1-deoxy-D-xylulose 5-phosphate biosynthesis in Klenkia marina

Class: Metabolic intermediate biosynthesis. Proteins placed by automatic annotation (unreviewed entries).

Sub-pathway: 1-deoxy-D-xylulose 5-phosphate from D-glyceraldehyde 3-phosphate and pyruvate
Step 1 of 1: 1-deoxy-D-xylulose-5-phosphate synthase (EC 2.2.1.7). Genes: dxs (SAMN03159343_3582, A0A1G4YUH9)
  D-glyceraldehyde 3-phosphate + pyruvate + H(+) = 1-deoxy-D-xylulose 5-phosphate + CO2 [RHEA:12605]
